One subsystem of AGORA2 Bacteroides thetaiotaomicron 7330, a genome-scale metabolic model of Bacteroides thetaiotaomicron 7330, version 2.01: 20 reactions and 23 genes.

1. Deoxyribokinase, EC 2.7.1.15
   ATP + 2-deoxy-D-ribose => 2-deoxy-D-ribose 5-phosphate(2-) + ADP + H+  (cytosol)
   Genes: Bacteroides_thetaiotaomicron_7330__.RAST.CDS.281 or Bacteroides_thetaiotaomicron_7330__.RAST.CDS.285 or Bacteroides_thetaiotaomicron_7330__.RAST.CDS.280

2. 2-Deoxy-D-ribose-5-phosphate acetaldehyde-lyase, EC 4.1.2.4
   2-deoxy-D-ribose 5-phosphate(2-) <=> Acetaldehyde + Glyceraldehyde 3-phosphate  (cytosol)
   Genes: Bacteroides_thetaiotaomicron_7330__.RAST.CDS.5191 or Bacteroides_thetaiotaomicron_7330__.RAST.CDS.3785

3. Transaldolase, EC 2.2.1.2
   Glyceraldehyde 3-phosphate + Sedoheptulose 7-phosphate <=> D-Erythrose 4-phosphate + D-Fructose 6-phosphate  (cytosol)
   Genes: Bacteroides_thetaiotaomicron_7330__.RAST.CDS.1436

4. Sedoheptulose 1,7-bisphosphate D-glyceraldehyde-3-phosphate-lyase, EC 4.1.2.13
   Sedoheptulose 1,7-bisphosphate <=> Dihydroxyacetone phosphate + D-Erythrose 4-phosphate  (cytosol)
   Genes: Bacteroides_thetaiotaomicron_7330__.RAST.CDS.1358 or (Bacteroides_thetaiotaomicron_7330__.RAST.CDS.1689 or Bacteroides_thetaiotaomicron_7330__.RAST.CDS.1435)

5. Transketolase, EC 2.2.1.1
   D-Erythrose 4-phosphate + D-xylulose 5-phosphate(2-) <=> D-Fructose 6-phosphate + Glyceraldehyde 3-phosphate  (cytosol)
   Genes: Bacteroides_thetaiotaomicron_7330__.RAST.CDS.3122

6. Transketolase, EC 2.2.1.1
   alpha-D-Ribose 5-phosphate + D-xylulose 5-phosphate(2-) <=> Glyceraldehyde 3-phosphate + Sedoheptulose 7-phosphate  (cytosol)
   Genes: Bacteroides_thetaiotaomicron_7330__.RAST.CDS.3122

7. ATPSedoheptulose 7-phosphate 1-phosphotransferase, EC 2.7.1.11
   ATP + Sedoheptulose 7-phosphate => ADP + H+ + Sedoheptulose 1,7-bisphosphate  (cytosol)
   Genes: Bacteroides_thetaiotaomicron_7330__.RAST.CDS.1003 or Bacteroides_thetaiotaomicron_7330__.RAST.CDS.1693 or Bacteroides_thetaiotaomicron_7330__.RAST.CDS.5091

8. 2-dehydro-3-deoxy-phosphogluconate aldolase, EC 4.1.2.14
   2-Dehydro-3-deoxy-D-gluconate 6-phosphate => Glyceraldehyde 3-phosphate + Pyruvate  (cytosol)

9. beta-D-Glucose-6-phosphateNADP+ 1-oxoreductase, EC 1.1.1.49
   beta-D-glucose 6-phosphate + NADP+ <=> 6-phospho-D-glucono-1,5-lactone + H+ + NADPH  (cytosol)
   Genes: Bacteroides_thetaiotaomicron_7330__.RAST.CDS.2941

10. 6-Phosphogluconolactonase, EC 3.1.1.31
   6-phospho-D-glucono-1,5-lactone + H2O => 6-Phospho-D-gluconate + H+  (cytosol)
   Genes: Bacteroides_thetaiotaomicron_7330__.RAST.CDS.2940

11. Phosphogluconate Dehydrogenase, EC 1.1.1.351, 1.1.1.44
   6-Phospho-D-gluconate + NADP+ => CO2 + NADPH + D-ribulose 5-phosphate(2-)  (cytosol)
   Genes: Bacteroides_thetaiotaomicron_7330__.RAST.CDS.2943

12. Ribulose 5-Phosphate 3-Epimerase, EC 5.1.3.1
   D-ribulose 5-phosphate(2-) <=> D-xylulose 5-phosphate(2-)  (cytosol)
   Genes: Bacteroides_thetaiotaomicron_7330__.RAST.CDS.544

13. Ribose-5-Phosphate Isomerase, EC 5.3.1.6
   alpha-D-Ribose 5-phosphate <=> D-ribulose 5-phosphate(2-)  (cytosol)
   Genes: Bacteroides_thetaiotaomicron_7330__.RAST.CDS.1082 or Bacteroides_thetaiotaomicron_7330__.RAST.CDS.3123

14. phosphogluconate dehydrogenase, NAD-dependent
   6-Phospho-D-gluconate + NAD+ => CO2 + NADH + D-ribulose 5-phosphate(2-)  (cytosol)
   Genes: Bacteroides_thetaiotaomicron_7330__.RAST.CDS.2943

15. glucose 6-phosphate dehydrogenase
   D-Glucose 6-phosphate + NADP+ => 6-phospho-D-glucono-1,5-lactone + H+ + NADPH  (cytosol)
   Genes: Bacteroides_thetaiotaomicron_7330__.RAST.CDS.2941

16. Ribokinase, EC 2.7.1.15
   ATP + D-ribose => ADP + H+ + alpha-D-Ribose 5-phosphate  (cytosol)
   Genes: Bacteroides_thetaiotaomicron_7330__.RAST.CDS.285 or Bacteroides_thetaiotaomicron_7330__.RAST.CDS.281 or Bacteroides_thetaiotaomicron_7330__.RAST.CDS.280

17. Phosphoribosylpyrophosphate Synthetase, EC 2.7.6.1
   ATP + alpha-D-Ribose 5-phosphate <=> AMP + H+ + 5-Phospho-alpha-D-ribose 1-diphosphate  (cytosol)
   Genes: Bacteroides_thetaiotaomicron_7330__.RAST.CDS.2446

18. D-Ribulokinase, EC 2.7.1.47
   ATP + D-ribulose => ADP + H+ + D-ribulose 5-phosphate(2-)  (cytosol)
   Genes: Bacteroides_thetaiotaomicron_7330__.RAST.CDS.3119

19. L-ribulokinase (L-ribulose), EC 2.7.1.16
   ATP + L-Ribulose => ADP + H+ + L-Ribulose 5-phosphate  (cytosol)
   Genes: Bacteroides_thetaiotaomicron_7330__.RAST.CDS.3119

20. Xylulokinase, EC 2.7.1.17
   ATP + D-xylulose => ADP + H+ + D-xylulose 5-phosphate(2-)  (cytosol)
   Genes: Bacteroides_thetaiotaomicron_7330__.RAST.CDS.3787 or Bacteroides_thetaiotaomicron_7330__.RAST.CDS.2497

Genes: Bacteroides_thetaiotaomicron_7330__.RAST.CDS.281, Bacteroides_thetaiotaomicron_7330__.RAST.CDS.285, Bacteroides_thetaiotaomicron_7330__.RAST.CDS.280, Bacteroides_thetaiotaomicron_7330__.RAST.CDS.5191, Bacteroides_thetaiotaomicron_7330__.RAST.CDS.3785, Bacteroides_thetaiotaomicron_7330__.RAST.CDS.1358, Bacteroides_thetaiotaomicron_7330__.RAST.CDS.1689, Bacteroides_thetaiotaomicron_7330__.RAST.CDS.1435, Bacteroides_thetaiotaomicron_7330__.RAST.CDS.2941, Bacteroides_thetaiotaomicron_7330__.RAST.CDS.2943, Bacteroides_thetaiotaomicron_7330__.RAST.CDS.1003, Bacteroides_thetaiotaomicron_7330__.RAST.CDS.1693, Bacteroides_thetaiotaomicron_7330__.RAST.CDS.5091, Bacteroides_thetaiotaomicron_7330__.RAST.CDS.2940, Bacteroides_thetaiotaomicron_7330__.RAST.CDS.2446, Bacteroides_thetaiotaomicron_7330__.RAST.CDS.3119, Bacteroides_thetaiotaomicron_7330__.RAST.CDS.544, Bacteroides_thetaiotaomicron_7330__.RAST.CDS.1082, Bacteroides_thetaiotaomicron_7330__.RAST.CDS.3123, Bacteroides_thetaiotaomicron_7330__.RAST.CDS.1436, Bacteroides_thetaiotaomicron_7330__.RAST.CDS.3122, Bacteroides_thetaiotaomicron_7330__.RAST.CDS.3787, Bacteroides_thetaiotaomicron_7330__.RAST.CDS.2497

Subsystem: Pentose phosphate pathway